Nucleotide salvage pathway in Oceanobacillus caeni HM6
Subsystem of AGORA2 Oceanobacillus caeni HM6, a genome-scale metabolic model of Oceanobacillus caeni HM6, version 2.01. It holds 4 reactions and 4 genes.
Reactions are grouped by the subsystem they have in other AGORA2 strains.

reaction | equation | compartment | EC | gene rule | PMID
ADPT: Adenine Phosphoribosyltransferase | Adenine + 5-Phospho-alpha-D-ribose 1-diphosphate => AMP + Diphosphate | cytoplasm | 2.4.2.7, 2.4.2.8 | AFL42_RS04185 | -
GUAPRT: Guanine Phosphoribosyltransferase | Guanine + 5-Phospho-alpha-D-ribose 1-diphosphate => GMP + Diphosphate | cytoplasm | 2.4.2.22, 2.4.2.7, 2.4.2.8 | AFL42_RS08400 | -
HXPRT: Hypoxanthine Phosphoribosyltransferase (Hypoxanthine) | Hypoxanthine + 5-Phospho-alpha-D-ribose 1-diphosphate => IMP + Diphosphate | cytoplasm | 2.4.2.8 | AFL42_RS08400 | -
UPPRT: uracil phosphoribosyltransferase | 5-Phospho-alpha-D-ribose 1-diphosphate + uracil => Diphosphate + UMP | cytoplasm | 2.4.2.9 | (AFL42_RS03875 or AFL42_RS06850) and AFL42_RS03875 | -